C5-Branched dibasic acid metabolism - Buttiauxella ferragutiae
KEGG pathway bft00660
Organism: Buttiauxella ferragutiae (Prokaryotes > Bacteria > Enterobacteria > Buttiauxella)
Projected from a reference pathway through KEGG orthologs, so not all of it need apply to this organism.
Class: Metabolism > Carbohydrate metabolism

Isoleucine biosynthesis, pyruvate => 2-oxobutanoate (module M00535, partly present):
1. Pyruvate => (R)-2-Methylmalate. Reaction R07399. No gene is listed for this step.
2. (R)-2-Methylmalate <=> 2-Methylmaleate. (R)-2-Methylmalate <=> 2-Methylmaleate + H2O (R03896, EC 4.2.1.35). Catalysed by 3-isopropylmalate/(R)-2-methylmalate dehydratase large subunit: leuC (MNO13_20270); 3-isopropylmalate/(R)-2-methylmalate dehydratase small subunit: leuD (MNO13_20275).
3. 2-Methylmaleate <=> D-erythro-3-Methylmalate. 2-Methylmaleate + H2O <=> D-erythro-3-Methylmalate (R03898, EC 4.2.1.35). Catalysed by 3-isopropylmalate/(R)-2-methylmalate dehydratase large subunit: leuC; 3-isopropylmalate/(R)-2-methylmalate dehydratase small subunit: leuD.
4. D-erythro-3-Methylmalate <=> 2-Oxobutanoate. 2-Oxobutanoate + CO2 + NADH + H+ <=> D-erythro-3-Methylmalate + NAD+ (R00994, EC 1.1.1.85). Catalysed by 3-isopropylmalate dehydrogenase: leuB (MNO13_20265).

Further reactions:
Pyruvate => (S)-2-Acetolactate. (S)-2-Acetolactate + CO2 <=> 2 Pyruvate (R00226, EC 2.2.1.6). Catalysed by acetolactate synthase I/II/III large subunit: ilvB (MNO13_18415), ilvI (MNO13_20250), ilvG (MNO13_23610); acetolactate synthase I/III small subunit: ilvN (MNO13_18410), ilvN (MNO13_20245); acetolactate synthase II small subunit: ilvM (MNO13_23605).
L-threo-3-Methylaspartate <=> L-Glutamate (R00262, EC 5.4.99.1). Catalysed by methylaspartate mutase sigma subunit: MNO13_05025; methylaspartate mutase epsilon subunit: MNO13_05015.
Itaconate <=> Itaconyl-CoA. ATP + Itaconate + CoA <=> ADP + Orthophosphate + Itaconyl-CoA (R02404, EC 6.2.1.5). Catalysed by succinyl-CoA synthetase alpha subunit: sucD (MNO13_07055); succinyl-CoA synthetase beta subunit: sucC (MNO13_07050).
L-threo-3-Methylaspartate => Mesaconate. L-threo-3-Methylaspartate <=> Mesaconate + Ammonia (R03696, EC 4.3.1.2). Catalysed by methylaspartate ammonia-lyase: MNO13_05010.
